A KEGG organism pathway
Organism: Roseiflexus sp. RS-1 (Prokaryotes > Bacteria > Chloroflexota > Roseiflexus)
Derived from the reference map by orthology, which does not show that the pathway is active here.

Reactions
* Phosphonoacetaldehyde => Acetaldehyde. Phosphonoacetaldehyde + H2O <=> Acetaldehyde + Orthophosphate (R00747, EC 3.11.1.1). Catalysed by phosphonoacetaldehyde hydrolase: RoseRS_3836.
* Methylphosphonate => alpha-D-Ribose 1-methylphosphonate 5-triphosphate. ATP + Methylphosphonate <=> alpha-D-Ribose 1-methylphosphonate 5-triphosphate + Adenine (R10185, EC 2.7.8.37). Catalysed by alpha-D-ribose 1-methylphosphonate 5-triphosphate synthase subunit PhnL: RoseRS_1586; alpha-D-ribose 1-methylphosphonate 5-triphosphate synthase subunit PhnI: RoseRS_1589; alpha-D-ribose 1-methylphosphonate 5-triphosphate synthase subunit PhnH: RoseRS_1590; alpha-D-ribose 1-methylphosphonate 5-triphosphate synthase subunit PhnG: RoseRS_1591.
* alpha-D-Ribose 1-methylphosphonate 5-triphosphate => alpha-D-Ribose 1-methylphosphonate 5-phosphate. alpha-D-Ribose 1-methylphosphonate 5-triphosphate + H2O <=> alpha-D-Ribose 1-methylphosphonate 5-phosphate + Diphosphate (R10186, EC 3.6.1.63). Catalysed by alpha-D-ribose 1-methylphosphonate 5-triphosphate diphosphatase: RoseRS_1585.
* alpha-D-Ribose 1-methylphosphonate 5-phosphate => Methane + alpha-D-Ribose 1,2-cyclic phosphate 5-phosphate. alpha-D-Ribose 1-methylphosphonate 5-phosphate + S-Adenosyl-L-methionine + Reduced acceptor <=> alpha-D-Ribose 1,2-cyclic phosphate 5-phosphate + Methane + L-Methionine + 5'-Deoxyadenosine + Acceptor (R10204, EC 4.7.1.1). Catalysed by alpha-D-ribose 1-methylphosphonate 5-phosphate C-P lyase: RoseRS_1588.

The pathway described above: Phosphonate and phosphinate metabolism - Roseiflexus sp. RS-1
KEGG pathway rrs00440
Class: Metabolism > Metabolism of other amino acids
